L-asparagine biosynthesis in Phocoenobacter uteri

Class: Amino-acid biosynthesis. Proteins placed by automatic annotation (unreviewed entries).

Sub-pathway: L-asparagine from L-aspartate (ammonia route)
Step 1 of 1: aspartate--ammonia ligase (EC 6.3.1.1). Genes: asnA (NCTC12872_00131, A0A379C7I7)
  L-aspartate + NH4(+) + ATP = L-asparagine + AMP + diphosphate + H(+) [RHEA:11372]
